L-threonine biosynthesis in Oryza sativa Indica Group

Class: Amino-acid biosynthesis. Proteins placed by automatic annotation (unreviewed entries).

Sub-pathway: L-threonine from L-aspartate
Step 1 of 5: aspartate kinase (EC 2.7.2.4). Genes: OsI_05030 (B8A8I6), OsI_14341 (B8ANP4)
  L-aspartate + ATP = 4-phospho-L-aspartate + ADP [RHEA:23776]
Step 1 of 5: aspartate kinase (EC 2.7.2.4); homoserine dehydrogenase (EC 1.1.1.3). Genes: OsI_30761 (A2YZH8)
  L-aspartate + ATP = 4-phospho-L-aspartate + ADP [RHEA:23776]
  L-homoserine + NAD(+) = L-aspartate 4-semialdehyde + NADH + H(+) [RHEA:15757]
  L-homoserine + NADP(+) = L-aspartate 4-semialdehyde + NADPH + H(+) [RHEA:15761]
Step 2 of 5: aspartate-semialdehyde dehydrogenase (EC 1.2.1.11). Genes: OsI_13624 (B8AK88)
  L-aspartate 4-semialdehyde + phosphate + NADP(+) = 4-phospho-L-aspartate + NADPH + H(+) [RHEA:24284]
Step 3 of 5: homoserine dehydrogenase (EC 1.1.1.3). Genes: OsI_07919 (B8AES5), OsI_37318 (B8BLT4)
  L-homoserine + NADP(+) = L-aspartate 4-semialdehyde + NADPH + H(+) [RHEA:15761]
Step 4 of 5: homoserine kinase (EC 2.7.1.39). Genes: OsI_09571 (A2XBC6)
  L-homoserine + ATP = O-phospho-L-homoserine + ADP + H(+) [RHEA:13985]
Step 5 of 5: threonine synthase (EC 4.2.3.1). Genes: OsI_03360 (B8A807), OsI_20875 (B8AWH3)
  O-phospho-L-homoserine + H2O = L-threonine + phosphate [RHEA:10840]

Not placed at a step:
Other members. Genes: OsI_09598 (B8AKZ6)
